Organism: Homo sapiens
Evidence: text mining, prediction, high-throughput screens or automatic expansion of pathway diagrams; not curated as such by hand

Text-mined or predicted regulation:
- Transcription factors without a cited paper, each regulates transcription of [this gene product]: CTCF, E2F6, EP300, MAX, MYC, NFYB, RAD21 [ENCODE-distal]; FOS [PAZAR, DoRothEA confidence D]; TAL1, TCF4 [ENCODE-proximal]

Target: TUBB1
Identifier: Q9H4B7
Protein name: Tubulin beta-1 chain